A KEGG organism pathway
Organism: Chryseobacterium shandongense (Prokaryotes > Bacteria > Bacteroidota > Chryseobacterium)
Genes are placed on KEGG's reference pathway by orthology. The organism may not use every step.

[Interactions and regulation (reference wiring, genes placed by orthology)]
  EG350_17610 [nagZ] indirectly inhibits EG350_09060 [blaI]/EG350_09880 [blaI].
  EG350_09060 [blaI]/EG350_09880 [blaI] represses expression of bla-A.
  bla-A inhibits beta-Lactam antibiotics.
  beta-Lactam antibiotics inhibits EG350_00900 [mrcA], EG350_19130 [mrdA], EG350_19560 [ftsI] and the complex of EG350_03890 [acrB] group (EG350_03890 [acrB], EG350_04770 [acrB], EG350_04950 [acrB], EG350_05980 [acrB], EG350_09180 [acrB], EG350_10355 [acrB]) + EG350_03895 [acrA] group (EG350_03895 [acrA], EG350_04775 [acrA], EG350_04945 [acrA], EG350_05985 [acrA], EG350_09175 [acrA], EG350_10360 [acrA]) + EG350_00365 [tolC] group (EG350_00365 [tolC], EG350_04765 [tolC], EG350_05975 [tolC], EG350_06610 [tolC], EG350_09170 [tolC], EG350_11730 [tolC], EG350_12605 [tolC], EG350_14045 [tolC], EG350_03885 [oprM], EG350_04955 [oprM], EG350_10350 [oprM]).
  beta-Lactam antibiotics activates EG350_09065 [blaR1].
  EG350_09065 [blaR1] inhibits EG350_09060 [blaI]/EG350_09880 [blaI].
  bla inhibits beta-Lactam antibiotics.

[Genes]
  EG350_17610: glycoside hydrolase family 3 protein [K01207; EC 3.2.1.52]
  EG350_09065: hypothetical protein [K02172]
  EG350_09060: BlaI/MecI/CopY family transcriptional regulator [K02171]
  EG350_09880: transcriptional regulator [K02171]
  bla-A (EG350_08430): CGA/CIA family class [K17836; EC 3.5.2.6]
  EG350_03895: efflux RND transporter periplasmic adaptor subunit [K03585]
  EG350_04775: efflux RND transporter periplasmic adaptor subunit [K03585]
  EG350_04945: efflux RND transporter periplasmic adaptor subunit [K03585]
  EG350_05985: efflux RND transporter periplasmic adaptor subunit [K03585]
  EG350_09175: efflux RND transporter periplasmic adaptor subunit [K03585]
  EG350_10360: efflux RND transporter periplasmic adaptor subunit [K03585]
  EG350_03890: efflux RND transporter permease subunit [K18138]
  EG350_04770: efflux RND transporter permease subunit [K18138]
  EG350_04950: efflux RND transporter permease subunit [K18138]
  EG350_05980: efflux RND transporter permease subunit [K18138]
  EG350_09180: efflux RND transporter permease subunit [K18138]
  EG350_10355: efflux RND transporter permease subunit [K18138]
  EG350_03885: efflux transporter outer membrane subunit [K18139]
  EG350_04955: TolC family protein [K18139]
  EG350_10350: TolC family protein [K18139]
  EG350_00365: TolC family protein [K12340]
  EG350_04765: TolC family protein [K12340]
  EG350_05975: TolC family protein [K12340]
  EG350_06610: TolC family protein [K12340]
  EG350_09170: TolC family protein [K12340]
  EG350_11730: TolC family protein [K12340]
  EG350_12605: TolC family protein [K12340]
  EG350_14045: TolC family protein [K12340]
  EG350_00900: peptidoglycan glycosyltransferase [K05366; EC 2.4.99.28, 3.4.16.4]
  EG350_19130: peptidoglycan glycosyltransferase [K05515; EC 3.4.16.4]
  EG350_19560: PASTA domain-containing protein [K03587; EC 3.4.16.4]
  bla (EG350_06440): subclass B3 metallo-beta-lactamase [K17837; EC 3.5.2.6]

The pathway described above: beta-Lactam resistance - Chryseobacterium shandongense
KEGG pathway csha01501
Class: Human Diseases > Drug resistance: antimicrobial

[Modules complete in this genome]
  beta-Lactam resistance, Bla system (M00627)
